Organism: Chloracidobacterium thermophilum B, genome GCF_000226295.1 (Acidobacteriota); 7 of 8 orthologous groups of one pathway present.

- UbiE, Ubiquinone/menaquinone biosynthesis C-methylase UbiE/MenG (COG2226): CABTHER_RS02555 (WP_014099011.1, 258 aa), CABTHER_RS03505 (WP_049787514.1, 228 aa), CABTHER_RS06350 (WP_014099783.1, 218 aa), CABTHER_RS08880 (WP_041569795.1, 196 aa), CABTHER_RS10190 (WP_014100560.1, 203 aa), CABTHER_RS12770 (WP_014101076.1, 206 aa), CABTHER_RS13150 (WP_041569989.1, 203 aa), CABTHER_RS14180 (WP_014101363.1, 274 aa), CABTHER_RS14185 (WP_187288451.1, 236 aa), CABTHER_RS14380 (WP_014101403.1, 279 aa), CABTHER_RS15515 (WP_049787462.1, 280 aa)
- CypX, Cytochrome P450 (COG2124; EC 1.14.14.46): CABTHER_RS01370 (WP_014098782.1, 448 aa), CABTHER_RS05820 (WP_014099676.1, 461 aa)
  a C2-C8-saturated long-chain fatty acyl-[ACP] + 2 reduced [flavodoxin] + 3 O2 = 6-carboxyhexanoyl-[ACP] + a fatty aldehyde + 2 oxidized [flavodoxin] + 3 H2O + 3 H(+)
- BioF, 7-keto-8-aminopelargonate synthetase (COG0156; EC 2.3.1.47): CABTHER_RS01650 (WP_014098836.1, 399 aa)
  6-carboxyhexanoyl-[ACP] + L-alanine + H(+) = (8S)-8-amino-7-oxononanoate + holo-[ACP] + CO2
- BioA, Adenosylmethionine-8-amino-7-oxononanoate aminotransferase (COG0161; EC 2.6.1.62): CABTHER_RS10980 (WP_049787503.1, 461 aa)
  (8S)-8-amino-7-oxononanoate + S-adenosyl-L-methionine = S-adenosyl-4-methylsulfanyl-2-oxobutanoate + (7R,8S)-7,8-diammoniononanoate
- BioD, Dethiobiotin synthetase (COG0132; EC 6.3.3.3): CABTHER_RS02605 (WP_014099021.1, 240 aa)
  (7R,8S)-7,8-diammoniononanoate + CO2 + ATP = (4R,5S)-dethiobiotin + ADP + phosphate + 3 H(+)
- BioB, Biotin synthase (COG0502; EC 2.8.1.6): CABTHER_RS09045 (WP_014100327.1, 346 aa)
  (4R,5S)-dethiobiotin + (sulfur carrier)-SH + 2 reduced [2Fe-2S]-[ferredoxin] + 2 S-adenosyl-L-methionine = (sulfur carrier)-H + biotin + 2 5'-deoxyadenosine + 2 L-methionine + 2 oxidized [2Fe-2S]-[ferredoxin]
- BirA2, Biotin-protein ligase (COG0340; EC 6.3.4.15): CABTHER_RS06415 (WP_081464744.1, 236 aa)
  biotin + L-lysyl-[protein] + ATP = N(6)-biotinyl-L-lysyl-[protein] + AMP + diphosphate + H(+)
Not found in this genome: BioW (COG1424)

Pathway or system: Biotin biosynthesis.
